Gut microbiome atlas model msp_0599: Histidine metabolism
Organism: unclassified Prevotella (metagenomic species pangenome msp_0599)
11 reactions.
The model file names no subsystems; reactions are grouped by the subsystem or pathway that their identifiers have in BiGG, VMH, KEGG or MetaCyc, so a group may be only a fragment of its pathway.

1. 1-(5-Phospho-D-ribosyl)-ATP:pyrophosphate phosphoribosyl-transferase (rxn00789), EC 2.4.2.17
   ATP + PRPP => PPi + Phosphoribosyl-ATP  (cytosol)

2. Phosphoribosyl-ATP pyrophosphohydrolase (rxn02834), EC 3.6.1.31
   H2O + Phosphoribosyl-ATP => PPi + Phosphoribosyl-AMP  (cytosol)

3. 1-(5-phospho-D-ribosyl)-AMP 1,6-hydrolase (rxn02835), EC 3.5.4.19
   H2O + Phosphoribosyl-AMP <=> phosphoribosylformiminoaicar-phosphate  (cytosol)

4. N-(5'-Phospho-D-ribosylformimino)-5-amino-1- (rxn03175), EC 5.3.1.16
   phosphoribosylformiminoaicar-phosphate <=> phosphoribulosylformimino-AICAR-phosphate  (cytosol)

5. Imidazole-glycerol-3-phosphate synthase (rxn03135), EC 2.4.2.-, 4.1.3.-, 4.3.2.10
   L-Glutamine + phosphoribulosylformimino-AICAR-phosphate => L-Glutamate + H+ + D-erythro-imidazol-glycerol-phosphate + AICAR  (cytosol)

6. 5-Formiminotetrahydrofolate:L-glutamate N-formiminotransferase (rxn01641), EC 2.1.2.5
   L-Glutamate + 5-Formiminotetrahydrofolate <=> Tetrahydrofolate + N-Formimino-L-glutamate  (cytosol)

7. 5-Amino-2-oxopentanoate:2-oxoglutarate aminotransferase (rxn02320), EC 2.6.1.9
   2-Oxoglutarate + L-histidinol-phosphate <=> L-Glutamate + imidazole acetol-phosphate  (cytosol)

8. D-erythro-1-(Imidazol-4-yl)glycerol 3-phosphate hydro-lyase (rxn02473), EC 4.2.1.19
   D-erythro-imidazol-glycerol-phosphate => H2O + imidazole acetol-phosphate  (cytosol)

9. 4-imidazolone-5-propanoate amidohydrolase (rxn01642), EC 3.5.2.7
   H2O + 4-Imidazolone-5-propanoate => N-Formimino-L-glutamate  (cytosol)

10. L-Histidinol-phosphate phosphohydrolase (rxn02160), EC 3.1.3.15
   H2O + L-histidinol-phosphate => Phosphate + H+ + L-Histidinol  (cytosol)

11. Imidazole acetaldehyde:NAD+ oxidoreductase (rxn02853), EC 1.2.1.3
   H2O + NAD + Imidazole acetaldehyde => NADH + 2 H+ + 4-Imidazoleacetate  (cytosol)